Cell wall organisation > lignin > monolignol biosynthesis > Cyt-P450 hydroxylase electron supply > NADPH:cytochrome P450 reductase (ATR)
Physcomitrium patens, MapMan bin assignment (MapMan store resource 542)

Identifier: 21.6.1.10.1
Parent bin: Cell wall organisation > lignin > monolignol biosynthesis > Cyt-P450 hydroxylase electron supply

Genes assigned to this bin (4):
pp3c14_22890v3.1 pp3c20_9680v3.1 pp3c24_17560v3.1 pp3c8_19940v3.1
